EMBL GEMs Desulfobulbus elongatus DSM 2908: Lipopolysaccharide Biosynthesis / Recycling
Organism: Desulfobulbus elongatus DSM 2908
56 reactions and 25 genes.
The model file names no subsystems; reactions are grouped by the subsystem or pathway that their identifiers have in BiGG, VMH, KEGG or MetaCyc, so a group may be only a fragment of its pathway.

1. 3-deoxy -D-manno-octulosonic -acid 8-phosphate synthase (KDOPS), EC 2.5.1.55
   D-Arabinose 5-phosphate + H2O + Phosphoenolpyruvate => 3-Deoxy-D-manno-octulosonate 8-phosphate + Phosphate  (cytosol)
   Genes: WP_051553570.1

2. 3-deoxy-manno-octulosonate-8-phosphatase (KDOPP), EC 3.1.3.45
   H2O + 3-Deoxy-D-manno-octulosonate 8-phosphate => 3-Deoxy-D-manno-2-octulosonate + Phosphate  (cytosol)
   Genes: WP_084312230.1

3. 3-deoxy-manno-octulosonate cytidylyltransferase (KDOCT2), EC 2.7.7.38
   CTP + 3-Deoxy-D-manno-2-octulosonate => CMP-3-deoxy-D-manno-octulosonate + Diphosphate  (cytosol)
   Genes: WP_028317928.1

4. 3-deoxy-D-manno-octulosonic acid transferase (MOAT), EC 2.4.99.12
   CMP-3-deoxy-D-manno-octulosonate + 2,3,2'3'-Tetrakis(beta-hydroxymyristoyl)-D-glucosaminyl-1,6-beta-D-glucosamine 1,4'-bisphosphate => CMP + H+ + KDO-lipid IV(A)  (cytosol)
   Genes: WP_084312834.1

5. 3-deoxy-D-manno-octulosonic acid transferase (MOAT2), EC 2.4.99.13
   CMP-3-deoxy-D-manno-octulosonate + KDO-lipid IV(A) => CMP + H+ + KDO(2)-lipid IV(A)  (cytosol)
   Genes: WP_084312834.1

6. Endotoxin Synthesis (lauroyl transferase) (EDTXS1), EC 2.3.1.241
   Dodecanoyl-ACP (n-C12:0ACP) + KDO(2)-lipid IV(A) => Acyl carrier protein + KDO(2)-lipid IV(A) with laurate  (cytosol)

7. UDP-N-acetylglucosamine acyltransferase (UAGAAT), EC 2.3.1.129
   (R)-3-Hydroxytetradecanoyl-[acyl-carrier protein] + UDP-N-acetyl-D-glucosamine <=> Acyl carrier protein + UDP-3-O-(3-hydroxytetradecanoyl)-N-acetylglucosamine  (cytosol)
   Genes: WP_028319085.1 or (WP_028318578.1 and WP_028319085.1)

8. UDP-2-N-acetylglucose-2,3-diamine acyltransferase (UAGAATN)
   (R)-3-Hydroxytetradecanoyl-[acyl-carrier protein] + UDP-2-N-acetylglucose-2,3-diamine <=> Acyl carrier protein + H+ + UDP-3-N-(3-hydroxytetradecanoyl)-2-N-acetylglucosediamine  (cytosol)
   Genes: WP_028319085.1

9. UDP-3-N-2-N-acetylglucosediamine deacetylase (UHGADAN)
   H2O + UDP-3-N-(3-hydroxytetradecanoyl)-2-N-acetylglucosediamine => Acetate + UDP-3-N-(3-hydroxytetradecanoyl)-glucose-2,3-diamine  (cytosol)

10. UDP-3-N-(3-hydroxymyristoyl)glucosediamine 2-N-acyltransferase (U23GAATN)
   (R)-3-Hydroxytetradecanoyl-[acyl-carrier protein] + UDP-3-N-(3-hydroxytetradecanoyl)-glucose-2,3-diamine => Acyl carrier protein + H+ + UDP-2,3-bis(3-hydroxytetradecanoyl)glucosediamine  (cytosol)
   Genes: WP_035216721.1

11. Lipid A disaccaride synthase (glucosediaminyl) (LPADSSN)
   2,3-Bis(3-hydroxytetradecanoyl)-beta-D-glucosediamine 1-phosphate + UDP-2,3-bis(3-hydroxytetradecanoyl)glucosediamine => H+ + UDP + Lipid A Disaccharide (glucosediaminyl)  (cytosol)
   Genes: WP_051553763.1

12. Tetraacyldisaccharide 4'kinase (glucosediaminyl) (TDSKN)
   ATP + Lipid A Disaccharide (glucosediaminyl) => ADP + H+ + 2,3,2'3'-Tetrakis(beta-hydroxymyristoyl)-D-glucosaminyl-1,6-beta-D-glucosediaminyl 1,4'-bisphosphate  (cytosol)
   Genes: WP_028318011.1

13. 3-deoxy-D-manno-octulosonic acid transferase (glucosediaminyl) (MOATN)
   CMP-3-deoxy-D-manno-octulosonate + 2,3,2'3'-Tetrakis(beta-hydroxymyristoyl)-D-glucosaminyl-1,6-beta-D-glucosediaminyl 1,4'-bisphosphate => CMP + H+ + KDO-lipid IV(A) (glucosediaminyl)  (cytosol)
   Genes: WP_084312834.1

14. 3-deoxy-D-manno-octulosonic acid transferase (glucosediaminyl) (MOAT2N)
   CMP-3-deoxy-D-manno-octulosonate + KDO-lipid IV(A) (glucosediaminyl) => CMP + H+ + KDO(2)-lipid IV(A) (glucosediaminyl)  (cytosol)
   Genes: WP_084312834.1

15. Endotoxin Synthesis (lauroyl transferase) (glucosediaminyl) (EDTXS1N)
   Dodecanoyl-ACP (n-C12:0ACP) + KDO(2)-lipid IV(A) (glucosediaminyl) => Acyl carrier protein + KDO(2)-lipid IV(A) with laurate (glucosediaminyl)  (cytosol)

16. Endotoxin Synthesis (myristoyl transferase) (glucosediaminyl) (EDTXS2N)
   Myristoyl-ACP (n-C14:0ACP) + KDO(2)-lipid IV(A) with laurate (glucosediaminyl) => Acyl carrier protein + KDO(2)-lipid (A) (glucosediaminyl)  (cytosol)

17. Heptosyltransferase I (LPS core synthesis) (glucosediaminyl) (HEPT1N)
   ADP-L-glycero-D-manno-heptose + KDO(2)-lipid (A) (glucosediaminyl) => ADP + H+ + Heptosyl-kdo2-lipidA (glucosediaminyl)  (cytosol)
   Genes: WP_028319157.1

18. Heptosyltransferase II (LPS core synthesis) (glucosediaminyl) (HEPT2N)
   ADP-L-glycero-D-manno-heptose + Heptosyl-kdo2-lipidA (glucosediaminyl) => ADP + H+ + Heptosyl-heptosyl-kdo2-lipidA (glucosediaminyl)  (cytosol)
   Genes: WP_028318919.1

19. Glucosyltransferase (LPS core synthesis) (glucosediamine) (glucosyl-(1->4Hep1)-heptosyl-(1->3)-heptosyl-(1->5)-kdo2-lipidA) (GLCTR4N)
   UDPglucose + Heptosyl-heptosyl-kdo2-lipidA (glucosediaminyl) => H+ + UDP + Glucosyl-heptosyl-heptosyl-kdo2-lipidA (glucosediamine)  (cytosol)
   Genes: WP_028319158.1

20. Heptosyltransferase (LPS core synthesis) (glucosediamine) (heptosyl-(1->3Hep2)-glucosyl-(1->4Hep1)-heptosyl-(1->3)-heptosyl-(1->5)-kdo2-lipidA) (HEPT5N)
   ADP-L-glycero-D-manno-heptose + Glucosyl-heptosyl-heptosyl-kdo2-lipidA (glucosediamine) => ADP + H+ + Heptosyl-glucosyl-heptosyl-heptosyl-kdo2-lipidA (glucosediamine)  (cytosol)

21. Geobacter metallireucens modelified lipid A transport via ABC system (periplasm) (GM2LIPAabcpp)
   ATP [cytosol] + H2O [cytosol] + Heptosyl-glucosyl-heptosyl-heptosyl-kdo2-lipidA (glucosediamine) [cytosol] => ADP [cytosol] + H+ [cytosol] + Phosphate [cytosol] + Heptosyl-glucosyl-heptosyl-heptosyl-kdo2-lipidA (glucosediamine) [periplasm]
   Genes: WP_028319155.1

22. 4-amino-4-deoxy-L-arabinotransferase (LPS lipid A modification, periplasmic face of membrane)) (LA4NTGM2pp)
   Undecaprenyl phosphate-4-amino-4-deoxy-L-arabinose + Heptosyl-glucosyl-heptosyl-heptosyl-kdo2-lipidA (glucosediamine) => Undecaprenyl phosphate + 4-Amino-4-deoxy-L-arabinose modified core oligosaccharide lipid A (G. metallireducens, variant 2)  (periplasm)

23. G. metallireducens core lipid A transport via ABC system (periplasm to extracellular) (GM2LIPAabctex)
   ATP [cytosol] + H2O [cytosol] + 4-Amino-4-deoxy-L-arabinose modified core oligosaccharide lipid A (G. metallireducens, variant 2) [periplasm] => ADP [cytosol] + H+ [cytosol] + Phosphate [cytosol] + 4-Amino-4-deoxy-L-arabinose modified core oligosaccharide lipid A (G. metallireducens, variant 2) [extracellular space]

24. Undecaprenyl phosphate transport (cytoplasm to periplasm) (UDCPPtppi)
   Undecaprenyl phosphate [periplasm] => Undecaprenyl phosphate [cytosol]

25. Galactosyltransferase LPS O antigen biosynthesis (OGLT)
   Undecaprenyl phosphate + UDPgalactose => UMP + Undecaprenyl-diphosphate-galactose  (cytosol)

26. Rhamnosyl transferase LPS O antigen biosynthesis (ORLT)
   DTDP-L-rhamnose + Undecaprenyl-diphosphate-galactose => DTDP + H+ + Undecaprenyl-diphosphate-galactose-rhamnose  (cytosol)

27. Mannosyl transferase LPS O antigen biosynthesis (OMLT)
   GDP-D-mannose + Undecaprenyl-diphosphate-galactose-rhamnose => GDP + H+ + Undecaprenyl-diphosphate-galactose-rhamnose-mannose  (cytosol)

28. Abequosyl transferase LPS O antigen biosynthesis (OALT)
   Undecaprenyl-diphosphate-galactose-rhamnose-mannose + CDP-abequose => CDP + H+ + Undecaprenyl diphosphate galactose-rhamnose-mannose-abequose  (cytosol)

29. UDP-N-2,N-3-di-(3-hydroxyacyl)glucosediamine pyrophosphatase (USHDN)
   H2O + UDP-2,3-bis(3-hydroxytetradecanoyl)glucosediamine => 2 H+ + UMP + 2,3-Bis(3-hydroxytetradecanoyl)-beta-D-glucosediamine 1-phosphate  (cytosol)
   Genes: WP_084312441.1

30. UDP-3-O-acetylglucosamine deacetylase (UHGADA), EC 3.5.1.108
   H2O + UDP-3-O-(3-hydroxytetradecanoyl)-N-acetylglucosamine => Acetate + UDP-3-O-(3-hydroxytetradecanoyl)-D-glucosamine  (cytosol)
   Genes: WP_028318010.1

31. UDP-3-O-(3-hydroxymyristoyl)glucosamine acyltransferase (U23GAAT), EC 2.3.1.191
   (R)-3-Hydroxytetradecanoyl-[acyl-carrier protein] + UDP-3-O-(3-hydroxytetradecanoyl)-D-glucosamine => Acyl carrier protein + H+ + UDP-2,3-bis(3-hydroxytetradecanoyl)glucosamine  (cytosol)
   Genes: WP_035216721.1

32. Lipid A disaccaride synthase (LPADSS), EC 2.4.1.182
   2,3-Bis(3-hydroxytetradecanoyl)-beta-D-glucosaminyl 1-phosphate + UDP-2,3-bis(3-hydroxytetradecanoyl)glucosamine => H+ + Lipid A Disaccharide + UDP  (cytosol)
   Genes: WP_051553763.1

33. Tetraacyldisaccharide 4'kinase (TDSK), EC 2.7.1.130
   ATP + Lipid A Disaccharide => ADP + H+ + 2,3,2'3'-Tetrakis(beta-hydroxymyristoyl)-D-glucosaminyl-1,6-beta-D-glucosamine 1,4'-bisphosphate  (cytosol)
   Genes: WP_028318011.1

34. UDP-sugar hydrolase (USHD), EC 3.6.1.54
   H2O + UDP-2,3-bis(3-hydroxytetradecanoyl)glucosamine => 2 H+ + 2,3-Bis(3-hydroxytetradecanoyl)-beta-D-glucosaminyl 1-phosphate + UMP  (cytosol)
   Genes: WP_084312441.1

35. Endotoxin Synthesis (myristoyl transferase) (EDTXS2), EC 2.3.1.243
   KDO(2)-lipid IV(A) with laurate + Myristoyl-ACP (n-C14:0ACP) => Acyl carrier protein + KDO(2)-lipid (A)  (cytosol)

36. Heptosyltransferase I (LPS core synthesis) (HEPT1), EC 2.4
   ADP-L-glycero-D-manno-heptose + KDO(2)-lipid (A) => ADP + H+ + Heptosyl-kdo2-lipidA  (cytosol)
   Genes: WP_028319157.1

37. Heptosyltransferase II (LPS core synthesis) (HEPT2), EC 2
   ADP-L-glycero-D-manno-heptose + Heptosyl-kdo2-lipidA => ADP + H+ + Heptosyl-heptosyl-kdo2-lipidA  (cytosol)
   Genes: WP_028318919.1

38. Glucosyltransferase (LPS core synthesis) (glucosyl-(1->4Hep1)-heptosyl-(1->3)-heptosyl-(1->5)-kdo2-lipidA) (GLCTR4)
   Heptosyl-heptosyl-kdo2-lipidA + UDPglucose => H+ + UDP + Glucosyl-heptosyl-heptosyl-kdo2-lipidA  (cytosol)
   Genes: WP_028319158.1

39. Heptosyltransferase (LPS core synthesis) (heptosyl-(1->3Hep2)-glucosyl-(1->4Hep1)-heptosyl-(1->3)-heptosyl-(1->5)-kdo2-lipidA) (HEPT5)
   ADP-L-glycero-D-manno-heptose + Glucosyl-heptosyl-heptosyl-kdo2-lipidA => ADP + H+ + Heptosyl-glucosyl-heptosyl-heptosyl-kdo2-lipidA  (cytosol)

40. Geobacter metallireucens modelified lipid A transport via ABC system (periplasm) (GM1LIPAabcpp)
   ATP [cytosol] + H2O [cytosol] + Heptosyl-glucosyl-heptosyl-heptosyl-kdo2-lipidA [cytosol] => ADP [cytosol] + H+ [cytosol] + Phosphate [cytosol] + Heptosyl-glucosyl-heptosyl-heptosyl-kdo2-lipidA [periplasm]
   Genes: WP_028319155.1

41. 4-amino-4-deoxy-L-arabinotransferase (LPS lipid A modification, periplasmic face of membrane)) (LA4NTGM1pp)
   Undecaprenyl phosphate-4-amino-4-deoxy-L-arabinose + Heptosyl-glucosyl-heptosyl-heptosyl-kdo2-lipidA => Undecaprenyl phosphate + 4-Amino-4-deoxy-L-arabinose modified core oligosaccharide lipid A (G. metallireducens, variant 1)  (periplasm)

42. G. metallireducens core lipid A transport via ABC system (periplasm to extracellular) (GM1LIPAabctex)
   ATP [cytosol] + H2O [cytosol] + 4-Amino-4-deoxy-L-arabinose modified core oligosaccharide lipid A (G. metallireducens, variant 1) [periplasm] => ADP [cytosol] + H+ [cytosol] + Phosphate [cytosol] + 4-Amino-4-deoxy-L-arabinose modified core oligosaccharide lipid A (G. metallireducens, variant 1) [extracellular space]

43. Lipid A transport via ABC system (periplasm) (LIPAabcpp)
   ATP [cytosol] + H2O [cytosol] + KDO(2)-lipid (A) [cytosol] => ADP [cytosol] + H+ [cytosol] + Phosphate [cytosol] + KDO(2)-lipid (A) [periplasm]
   Genes: WP_028317922.1 or WP_028317923.1 or WP_028319155.1

44. Phosphoethanolamine transferase (c-C16:1) (PETNT161pp)
   KDO(2)-lipid (A) + Phosphatidylethanolamine (dihexadec-9enoyl, n-C16:1) => 1,2-Diacyl-sn-glycerol (dihexadec-9-enoyl, n-C16:1) + Phosphoethanolamine KDO(2)-lipid (A)  (periplasm)
   Genes: WP_084312701.1

45. Phosphoethanolamine lipid A transport via vector (periplasm to extracellular) (ENLIPAtex)
   Phosphoethanolamine KDO(2)-lipid (A) [periplasm] => Phosphoethanolamine KDO(2)-lipid (A) [extracellular space]

46. Phosphoethanolamine transferase (c-C16:1) (PETNT181pp)
   KDO(2)-lipid (A) + Phosphatidylethanolamine (dioctadec-11-enoyl, n-C18:1) => 1,2-Diacyl-sn-glycerol (dioctadec-11-enoyl, n-C18:1) + Phosphoethanolamine KDO(2)-lipid (A)  (periplasm)
   Genes: WP_084312701.1

47. Sedoheptulose 7-phosphate isomerase (S7PI), EC 5.3.1.28
   Sedoheptulose 7-phosphate => D-Glycero-D-manno-heptose 7-phosphate  (cytosol)
   Genes: WP_028318852.1

48. D-glycero-D-manno-heptose 7-phosphate kinase (GMHEPK)
   ATP + D-Glycero-D-manno-heptose 7-phosphate => ADP + D-Glycero-D-manno-heptose 1,7-bisphosphate + H+  (cytosol)
   Genes: WP_028317681.1

49. D-glycero-D-manno-heptose 1,7-bisphosphate phosphatase (GMHEPPA)
   D-Glycero-D-manno-heptose 1,7-bisphosphate + H2O => D-Glycero-D-manno-heptose 1-phosphate + Phosphate  (cytosol)
   Genes: WP_051554227.1

50. D-glycero-D-manno-hepose 1-phosphate adenyltransferase (GMHEPAT), EC 2.7.7.70
   ATP + D-Glycero-D-manno-heptose 1-phosphate + H+ => ADP-D-glycero-D-manno-heptose + Diphosphate  (cytosol)
   Genes: WP_028317681.1

51. ADP-D-glycero-D-manno-heptose epimerase (AGMHE), EC 5.1.3.20
   ADP-D-glycero-D-manno-heptose => ADP-L-glycero-D-manno-heptose  (cytosol)
   Genes: WP_028317854.1

52. UDP-N-acetylglucosamine 3-dehydrogenase, NAD-dependent (UACGAMDH)
   Nicotinamide adenine dinucleotide + UDP-N-acetyl-D-glucosamine <=> H+ + Nicotinamide adenine dinucleotide - reduced + UDP-2-acetamido-2-deoxy-alpha-D-ribo-hexopyranos-3-ulose  (cytosol)
   Genes: WP_035215812.1

53. UDP-2-acetamido-2-deoxy-alpha-D-ribo-hexopyranos-3-ulose 3-aminotransferase (UACGAMOAT)
   L-Glutamate + UDP-2-acetamido-2-deoxy-alpha-D-ribo-hexopyranos-3-ulose <=> 2-Oxoglutarate + UDP-2-N-acetylglucose-2,3-diamine  (cytosol)
   Genes: WP_028317986.1

54. UDP-4''-ketopentose:UDP-4-amino-4-deoxy-L-arabinose aminotransferase (UDPKAAT), EC 2.6.1.87
   L-Glutamate + UDP-4-keto-pyranose <=> 2-Oxoglutarate + Uridine 5''-diphospho-{beta}-4-deoxy-4-amino-L-arabinose  (cytosol)
   Genes: WP_028317930.1

55. UDP-glucuronate C-4'' decarboxylase (UDPGDC), EC 1.1.1.305
   Nicotinamide adenine dinucleotide + UDP-D-glucuronate => CO2 + Nicotinamide adenine dinucleotide - reduced + UDP-4-keto-pyranose  (cytosol)

56. Transport (cytoplasm to periplasm) (ULA4Ntppi)
   Undecaprenyl phosphate-4-amino-4-deoxy-L-arabinose [cytosol] => Undecaprenyl phosphate-4-amino-4-deoxy-L-arabinose [periplasm]